AGORA2 Lachnospiraceae nov ERR2230058: Vitamin B6 metabolism
Organism: Lachnospiraceae nov ERR2230058
7 reactions and 6 genes.
Reactions are grouped by the subsystem they have in other AGORA2 strains.

1. Erythrose 4-phosphate dehydrogenase, EC 1.2.1.72
   D-Erythrose 4-phosphate + H2O + NAD+ ⇌ 4-Phospho-D-erythronate + 2 H+ + NADH  (cytoplasm)
   Genes: ERR2230058.contigs.RAST.CDS.2174

2. Pyridoxine biosynthesis glutamine amidotransferase, EC 2.4.2.-
   Glyceraldehyde 3-phosphate + L-glutamine + D-ribulose 5-phosphate(2-) → L-glutamate + 3 H2O + H+ + phosphate + Pyridoxal 5-phosphate  (cytoplasm)
   Genes: ERR2230058.contigs.RAST.CDS.1355 or ERR2230058.contigs.RAST.CDS.1354

3. O-Phospho-4-hydroxy-L-threonine:2-oxoglutarate aminotransferase, EC 2.6.1.52
   L-glutamate + 2-Oxo-3-hydroxy-4-phosphobutanoate ⇌ 2-Oxoglutarate + O-Phospho-4-hydroxy-L-threonine  (cytoplasm)
   Genes: ERR2230058.contigs.RAST.CDS.1381

4. 4-Hydroxy-L-threonine synthase, EC 4.2.3.1
   H2O + O-Phospho-4-hydroxy-L-threonine → 4-Hydroxy-L-threonine + phosphate  (cytoplasm)
   Genes: ERR2230058.contigs.RAST.CDS.1234

5. Pyridoxamine Kinase, EC 2.7.1.35
   ATP + Pyridoxamine → ADP + H+ + Pyridoxamine 5-phosphate  (cytoplasm)
   Genes: ERR2230058.contigs.RAST.CDS.2536

6. Pyridoxal Kinase, EC 2.7.1.35
   ATP + Pyridoxal → ADP + H+ + Pyridoxal 5-phosphate  (cytoplasm)
   Genes: ERR2230058.contigs.RAST.CDS.2536

7. Pyridoxine Kinase, EC 2.7.1.35
   ATP + Pyridoxine → ADP + H+ + Pyridoxine 5-phosphate  (cytoplasm)
   Genes: ERR2230058.contigs.RAST.CDS.2536